Thyroid cancer - Herpailurus yagouaroundi (jaguarundi)
KEGG pathway pyu05216
Organism: Herpailurus yagouaroundi (jaguarundi) (Eukaryotes > Animals > Mammals > Carnivora)
Projected from a reference pathway through KEGG orthologs, so not all of it need apply to this organism.
Class: Human Diseases > Cancer: specific types

Thyroid cancer is the most common endocrine malignancy and accounts for the majority of endocrine cancer- related deaths each year. More than 95% of thyroid carcinomas are derived from follicular cells. Their behavior varies from the indolent growing, well-differentiated papillary and follicular carcinomas (PTC and FTC, respectively) to the extremely aggressive undifferentiated carcinoma (UC). Somatic rearrangements of RET and TRK are almost exclusively found in PTC and may be found in early stages. The most distinctive molecular features of FTC are the prominence of aneuploidy and the high prevalence of RAS mutations and PAX8-PPAR{gamma} rearrangements. p53 seems to play a crucial role in the dedifferentiation process of thyroid carcinoma.

## Interactions and regulation (reference wiring, genes placed by orthology)
* Key: -> activation, -| inhibition, => induced expression, =| repressed expression, --- binding, -+- dissociation, ..> indirect effect, -/- lost interaction, ... state change.
* RET/CCDC6/NCOA4 ..> HRAS/KRAS/NRAS
* HRAS/KRAS/NRAS -> BRAF
* BRAF -> MAP2K1/MAP2K2 (phosphorylation)
* MAP2K1/MAP2K2 -> MAPK3/MAPK1 (phosphorylation)
* NTRK1 group (NTRK1, TPM3, TPR, TFG) ..> HRAS/KRAS/NRAS
* PPARG/PAX8 --- RXRA/RXRB/RXRG
* TP53 -/- CDKN1A; GADD45G/GADD45B/GADD45A; BAX; BAK1; DDB2; POLK
* CTNNB1 -+- CDH1
* CTNNB1 -> TCF7 group (TCF7, TCF7L1, TCF7L2, LEF1)
* TCF7 group => MYC; CCND1

## Genes
* CTNNB1 (121033506): catenin beta-1 isoform X1 [K02105]
* BAX (121018751): apoptosis regulator BAX isoform X1 [K02159]
* TCF7 (121010702): LOW QUALITY PROTEIN: transcription factor 7 [K02620]
* HRAS (121022826): GTPase HRas isoform X1 [K02833]
* NTRK1 (121015457): high affinity nerve growth factor receptor [K03176; EC 2.7.10.1]
* POLK (121014378): DNA polymerase kappa isoform X1 [K03511; EC 2.7.7.7]
* BRAF (121028241): serine/threonine-protein kinase B-raf isoform X1 [K04365; EC 2.7.11.1]
* MAP2K1 (121041863): dual specificity mitogen-activated protein kinase kinase 1 isoform X1 [K04368; EC 2.7.12.2]
* MAP2K2 (121021465): dual specificity mitogen-activated protein kinase kinase 2 isoform X1 [K04369; EC 2.7.12.2]
* MAPK3 (121022226): mitogen-activated protein kinase 3 [K04371; EC 2.7.11.24]
* MAPK1 (121023018): mitogen-activated protein kinase 1 [K04371; EC 2.7.11.24]
* MYC (121042977): myc proto-oncogene protein [K04377]
* GADD45G (121013741): growth arrest and DNA damage-inducible protein GADD45 gamma [K04402]
* GADD45B (121021432): growth arrest and DNA damage-inducible protein GADD45 beta [K04402]
* GADD45A (121027286): growth arrest and DNA damage-inducible protein GADD45 alpha [K04402]
* TP53 (121015982): cellular tumor antigen p53 [K04451]
* TCF7L1 (121019121): transcription factor 7-like 1 [K04490]
* TCF7L2 (121037238): transcription factor 7-like 2 isoform X1 [K04491]
* LEF1 (121031433): lymphoid enhancer-binding factor 1 isoform X1 [K04492]
* CCND1 (121023852): G1/S-specific cyclin-D1 isoform X1 [K04503]
* RET (121036970): proto-oncogene tyrosine-protein kinase receptor Ret [K05126; EC 2.7.10.1]
* CDH1 (121009705): cadherin-1 [K05689]
* CDKN1A (121029363): cyclin-dependent kinase inhibitor 1 [K06625]
* KRAS (121038809): GTPase KRas isoform X1 [K07827]
* NRAS (121027738): GTPase NRas [K07828]
* RXRA (121021222): retinoic acid receptor RXR-alpha isoform X1 [K08524]
* RXRB (121029271): retinoic acid receptor RXR-beta isoform X1 [K08525]
* RXRG (121020839): retinoic acid receptor RXR-gamma isoform X1 [K08526]
* PPARG (121041247): peroxisome proliferator-activated receptor gamma isoform X1 [K08530]
* CCDC6 (121036661): coiled-coil domain-containing protein 6 [K09288]
* NCOA4 (121036938): nuclear receptor coactivator 4 [K09289]
* TPM3 (121015674): tropomyosin 3 [K09290]
* TPR (121011854): nucleoprotein TPR isoform X1 [K09291]
* TFG (121036163): protein TFG [K09292]
* PAX8 (121044471): paired box protein 8 [K09293]
* DDB2 (121043455): DNA damage-binding protein 2 isoform X1 [K10140]
* BAK1 (121029294): bcl-2 homologous antagonist/killer [K14021]
